IMP biosynthesis via de novo pathway in Allobosea vaviloviae

Class: Purine metabolism. Proteins placed by automatic annotation (unreviewed entries).

Sub-pathway: IMP from 5-formamido-1-(5-phospho-D-ribosyl)imidazole-4-carboxamide
Step 1 of 1: IMP cyclohydrolase (EC 3.5.4.10); phosphoribosylaminoimidazolecarboxamide formyltransferase (EC 2.1.2.3). Genes: purH (AE618_02590, A0A0N1N534), purH (BHK69_04140, A0A1D7TXF2)
  IMP + H2O = 5-formamido-1-(5-phospho-D-ribosyl)imidazole-4-carboxamide [RHEA:18445]
  (6R)-10-formyltetrahydrofolate + 5-amino-1-(5-phospho-beta-D-ribosyl)imidazole-4-carboxamide = 5-formamido-1-(5-phospho-D-ribosyl)imidazole-4-carboxamide + (6S)-5,6,7,8-tetrahydrofolate [RHEA:22192]

Sub-pathway: N(1)-(5-phospho-D-ribosyl)glycinamide from 5-phospho-alpha-D-ribose 1-diphosphate
Step 1 of 2: amidophosphoribosyltransferase (EC 2.4.2.14). Genes: purF (AE618_04945, A0A0N1FGQ7), purF (BHK69_20455, A0A1D7U544)
  5-phospho-beta-D-ribosylamine + L-glutamate + diphosphate = 5-phospho-alpha-D-ribose 1-diphosphate + L-glutamine + H2O [RHEA:14905]
Step 2 of 2: phosphoribosylamine--glycine ligase (EC 6.3.4.13). Genes: purD (AE618_01790, A0A0N1F684), purD (BHK69_10815, A0A1D7U0K3)
  5-phospho-beta-D-ribosylamine + glycine + ATP = N(1)-(5-phospho-beta-D-ribosyl)glycinamide + ADP + phosphate + H(+) [RHEA:17453]

Sub-pathway: N(2)-formyl-N(1)-(5-phospho-D-ribosyl)glycinamide from N(1)-(5-phospho-D-ribosyl)glycinamide (10-formyl THF route)
Step 1 of 1: phosphoribosylglycinamide formyltransferase 1 (EC 2.1.2.2). Genes: purN (AE618_04430, A0A0N1F6C5), purN (BHK69_18165, A0A1D7UB42)
  N(1)-(5-phospho-beta-D-ribosyl)glycinamide + (6R)-10-formyltetrahydrofolate = N(2)-formyl-N(1)-(5-phospho-beta-D-ribosyl)glycinamide + (6S)-5,6,7,8-tetrahydrofolate + H(+) [RHEA:15053]

Sub-pathway: 5-amino-1-(5-phospho-D-ribosyl)imidazole from N(2)-formyl-N(1)-(5-phospho-D-ribosyl)glycinamide
Step 1 of 2: phosphoribosylformylglycinamidine synthase (EC 6.3.5.3). Genes: purS (AE618_24975, A0A0N1FBQ6), purL (AE618_20535, A0A0N1N077), purS (BHK69_04235, A0A1D7TXE0), purL (BHK69_00905, A0A1D7U9L3)
  N(2)-formyl-N(1)-(5-phospho-beta-D-ribosyl)glycinamide + L-glutamine + ATP + H2O = 2-formamido-N(1)-(5-O-phospho-beta-D-ribosyl)acetamidine + L-glutamate + ADP + phosphate + H(+) [RHEA:17129]
Step 1 of 2: phosphoribosylformylglycinamidine synthase (EC 6.3.5.3); glutaminase (EC 3.5.1.2). Genes: purQ (AE618_24980, A0A0N0M7U2), purQ (BHK69_04245, A0A1D7TXD6)
  N(2)-formyl-N(1)-(5-phospho-beta-D-ribosyl)glycinamide + L-glutamine + ATP + H2O = 2-formamido-N(1)-(5-O-phospho-beta-D-ribosyl)acetamidine + L-glutamate + ADP + phosphate + H(+) [RHEA:17129]
  L-glutamine + H2O = L-glutamate + NH4(+) [RHEA:15889]
Step 2 of 2: phosphoribosylformylglycinamidine cyclo-ligase (EC 6.3.3.1). Genes: purM (AE618_04435, A0A0N1N4U5), purM (BHK69_18170, A0A1D7UB64)
  2-formamido-N(1)-(5-O-phospho-beta-D-ribosyl)acetamidine + ATP = 5-amino-1-(5-phospho-beta-D-ribosyl)imidazole + ADP + phosphate + H(+) [RHEA:23032]

Sub-pathway: 5-amino-1-(5-phospho-D-ribosyl)imidazole-4-carboxylate from 5-amino-1-(5-phospho-D-ribosyl)imidazole (N5-CAIR route)
Step 1 of 2: 5-(carboxyamino)imidazole ribonucleotide synthase (EC 6.3.4.18). Genes: purK (AE618_08180, A0A0N0MCV6), purK (BHK69_28250, A0A1D7U8V4)
  5-amino-1-(5-phospho-beta-D-ribosyl)imidazole + hydrogencarbonate + ATP = 5-carboxyamino-1-(5-phospho-D-ribosyl)imidazole + ADP + phosphate + 2 H(+) [RHEA:19317]
Step 2 of 2: 5-(carboxyamino)imidazole ribonucleotide mutase (EC 5.4.99.18). Genes: purE (AE618_08185, A0A0N1F6P9), purE (BHK69_28245, A0A1D7U8U4)
  5-carboxyamino-1-(5-phospho-D-ribosyl)imidazole + H(+) = 5-amino-1-(5-phospho-D-ribosyl)imidazole-4-carboxylate [RHEA:13193]

Sub-pathway: 5-amino-1-(5-phospho-D-ribosyl)imidazole-4-carboxamide from 5-amino-1-(5-phospho-D-ribosyl)imidazole-4-carboxylate
Step 1 of 2: phosphoribosylaminoimidazolesuccinocarboxamide synthase (EC 6.3.2.6). Genes: purC (AE618_13305, A0A0N1F680), purC (AE618_24965, A0A0N1F8S6), purC (BHK69_03735, A0A1D7TX62), purC (BHK69_04225, A0A1D7TXG1)
  5-amino-1-(5-phospho-D-ribosyl)imidazole-4-carboxylate + L-aspartate + ATP = (2S)-2-[5-amino-1-(5-phospho-beta-D-ribosyl)imidazole-4-carboxamido]succinate + ADP + phosphate + 2 H(+) [RHEA:22628]
Step 2 of 2: adenylosuccinate lyase (EC 4.3.2.2). Genes: AE618_24095 (A0A0N0M7Z1)
  N(6)-(1,2-dicarboxyethyl)-AMP = fumarate + AMP [RHEA:16853]
  (2S)-2-[5-amino-1-(5-phospho-beta-D-ribosyl)imidazole-4-carboxamido]succinate = 5-amino-1-(5-phospho-beta-D-ribosyl)imidazole-4-carboxamide + fumarate [RHEA:23920]
Step 2 of 2: adenylosuccinate lyase (EC 4.3.2.2). Genes: BHK69_24025 (A0A1D7U6U3)
  (2S)-2-[5-amino-1-(5-phospho-beta-D-ribosyl)imidazole-4-carboxamido]succinate = 5-amino-1-(5-phospho-beta-D-ribosyl)imidazole-4-carboxamide + fumarate [RHEA:23920]
  N(6)-(1,2-dicarboxyethyl)-AMP = fumarate + AMP [RHEA:16853]

Sub-pathway: formate from 10-formyl-5,6,7,8-tetrahydrofolate
Step 1 of 1: formyltetrahydrofolate deformylase (EC 3.5.1.10). Genes: purU (AE618_16840, A0A0N1N1W9), purU (BHK69_07970, A0A1D7TZ74), purU (BHK69_29805, A0A1D7UC37)
  (6R)-10-formyltetrahydrofolate + H2O = (6S)-5,6,7,8-tetrahydrofolate + formate + H(+) [RHEA:19833]
